Ectoine biosynthesis in Streptomyces netropsis

Class: Amine and polyamine biosynthesis. Proteins placed by automatic annotation (unreviewed entries).

Sub-pathway: L-ectoine from L-aspartate 4-semialdehyde
Step 1 of 3: diaminobutyrate--2-oxoglutarate transaminase (EC 2.6.1.76). Genes: FHS38_000927 (A0A7W7L782), FHS38_005210 (A0A7W7LFB1)
  L-2,4-diaminobutanoate + 2-oxoglutarate = L-aspartate 4-semialdehyde + L-glutamate [RHEA:11160]
Step 2 of 3: diaminobutyrate acetyltransferase (EC 2.3.1.178). Genes: ectA (FHS38_000928, A0A7W7L792)
  L-2,4-diaminobutanoate + acetyl-CoA = (2S)-4-acetamido-2-aminobutanoate + CoA + H(+) [RHEA:16901]
Step 3 of 3: ectoine synthase (EC 4.2.1.108). Genes: ectC (FHS38_000926, A0A7W7L7P8)
  (2S)-4-acetamido-2-aminobutanoate = L-ectoine + H2O [RHEA:17281]
